Glycine biosynthesis in Fictibacillus enclensis

Class: Amino-acid biosynthesis. Proteins placed by automatic annotation (unreviewed entries).

Sub-pathway: glycine from L-serine
Step 1 of 1: glycine hydroxymethyltransferase (EC 2.1.2.1). Genes: glyA (AS030_16260, A0A0V8J4F0)
  (6R)-5,10-methylene-5,6,7,8-tetrahydrofolate + glycine + H2O = (6S)-5,6,7,8-tetrahydrofolate + L-serine [RHEA:15481]
